L-histidine degradation into L-glutamate in Sphingobacterium paramultivorum

Class: Amino-acid degradation. Proteins placed by automatic annotation (unreviewed entries).

Sub-pathway: N-formimidoyl-L-glutamate from L-histidine
Step 1 of 3: histidine ammonia-lyase (EC 4.3.1.3). Genes: hutH (HS960_07475, A0A7G5E0I0)
  L-histidine = trans-urocanate + NH4(+) [RHEA:21232]
Step 2 of 3: urocanate hydratase (EC 4.2.1.49). Genes: HS960_07485 (A0A7G5E0I2)
  4-imidazolone-5-propanoate = trans-urocanate + H2O [RHEA:13101]

Sub-pathway: L-glutamate from N-formimidoyl-L-glutamate (hydrolase route)
Step 1 of 1: formimidoylglutamase (EC 3.5.3.8). Genes: hutG (HS960_07490, A0A7G5E0I3)
  N-formimidoyl-L-glutamate + H2O = formamide + L-glutamate [RHEA:22492]
